Glutathione metabolism - Phalacrocorax carbo (great cormorant)
KEGG pathway pcao00480
Organism: Phalacrocorax carbo (great cormorant) (Eukaryotes > Animals > Birds > other Neoaves)
Genes are placed on KEGG's reference pathway by orthology. The organism may not use every step.
Class: Metabolism > Metabolism of other amino acids

## Glutathione biosynthesis, glutamate => glutathione (module M00118, complete in this genome)
1) L-Glutamate => gamma-L-Glutamyl-L-cysteine. ATP + L-Glutamate + L-Cysteine <=> ADP + Orthophosphate + gamma-L-Glutamyl-L-cysteine (R00894, EC 6.3.2.2). Catalysed by glutamate---cysteine ligase catalytic subunit: GCLC (104045657); glutamate---cysteine ligase regulatory subunit: GCLM (104041943).
2) gamma-L-Glutamyl-L-cysteine => Glutathione. ATP + gamma-L-Glutamyl-L-cysteine + Glycine <=> ADP + Orthophosphate + Glutathione (R00497, EC 6.3.2.3). Catalysed by glutathione synthase: GSS (104049885).

## Further reactions
- gamma-L-Glutamyl-L-cysteine => L-Cysteine + 5-Oxoproline. gamma-L-Glutamyl-L-cysteine <=> 5-Oxoproline + L-Cysteine (R02743, EC 4.3.2.9). Catalysed by gamma-glutamylcyclotransferase: GGCT (104041891).
- NADPH + Glutathione disulfide => NADP+ + Glutathione. 2 Glutathione + NADP+ <=> Glutathione disulfide + NADPH + H+ (R00115, EC 1.8.1.7). Catalysed by glutathione reductase (NADPH): 104046815, GSR (104052314).
- Glutathione => Glutathione disulfide. Hydrogen peroxide + 2 Glutathione <=> Glutathione disulfide + 2 H2O (R00274, EC 1.11.1.9). Catalysed by glutathione peroxidase: GPX7 (104040528), GPX8 (104042622).
- Glutathione => Cys-Gly + L-Glutamate. Glutathione + H2O <=> Cys-Gly + L-Glutamate (R00494, EC 3.4.19.13). Catalysed by gamma-glutamyltranspeptidase / glutathione hydrolase: GGT7 (104047797); gamma-glutamyltranspeptidase / glutathione hydrolase / leukotriene-C4 hydrolase: GGT1 (104039927), GGT5 (104050546).
- Cys-Gly => Glycine + L-Cysteine. Cys-Gly + H2O <=> L-Cysteine + Glycine (R00899, EC 3.4.11.1). Catalysed by cytosol aminopeptidase: LAP3 (104049492).
- Glutathione + L-Amino acid => (5-L-Glutamyl)-L-amino acid + Cys-Gly. Glutathione + L-Amino acid <=> Cys-Gly + (5-L-Glutamyl)-L-amino acid (R01262, EC 2.3.2.2). Catalysed by gamma-glutamyltranspeptidase / glutathione hydrolase: GGT7; gamma-glutamyltranspeptidase / glutathione hydrolase / leukotriene-C4 hydrolase: GGT1, GGT5.
- (5-L-Glutamyl)-L-amino acid <=> 5-Oxoproline + L-Amino acid (R03749, EC 4.3.2.9). Catalysed by gamma-glutamylcyclotransferase: GGCT.
- Glutathione => Glutathione disulfide. Insulin + 2 Glutathione <=> Reduced insulin + Glutathione disulfide (R02824, EC 1.8.4.2). Catalysed by protein-disulfide reductase (glutathione): TXNDC12 (104049481).
- RX + Glutathione => R-S-Glutathione. RX + Glutathione <=> Halide + R-S-Glutathione (R03522, EC 2.5.1.18). Catalysed by glutathione S-transferase: 104040024, GSTO1 (104040363), 104043558, MGST1 (104043875), 104043877, GSTT4 (104044518), 104045853, 104047761, MGST2 (104049116), MGST3 (104051485); prostaglandin-H2 D-isomerase / glutathione transferase: HPGDS (104048627); glutathione S-transferase kappa 1: GSTK1 (104039508); glutathione transferase: LANCL1 (104043834).
- R-S-Glutathione => R-S-Cysteinylglycine + L-Glutamate. R-S-Glutathione + H2O <=> R-S-Cysteinylglycine + L-Glutamate (R03916, EC 2.3.2.2). Catalysed by gamma-glutamyltranspeptidase / glutathione hydrolase: GGT7; gamma-glutamyltranspeptidase / glutathione hydrolase / leukotriene-C4 hydrolase: GGT1, GGT5.
- R-S-Cysteinylglycine => S-Substituted L-cysteine + Glycine. R-S-Cysteinylglycine + H2O <=> S-Substituted L-cysteine + Glycine (R04951, EC 3.4.11.1). Catalysed by cytosol aminopeptidase: LAP3.
- Glutathione => Glutathione disulfide. Protein dithiol + Glutathione disulfide <=> Protein disulfide + 2 Glutathione (R03915, EC 1.8.4.2). Catalysed by protein-disulfide reductase (glutathione): TXNDC12.
- Glutathione <=> Cys-Gly + 5-Oxoproline (R11861, EC 4.3.2.7). Catalysed by glutathione-specific gamma-glutamylcyclotransferase: CHAC1 (104049651), CHAC2 (104052174).
- Glutathione => Glutathione disulfide. 2 Glutathione + ROOH <=> Glutathione disulfide + H2O + ROH (R12578, EC 1.11.1.27). Catalysed by peroxiredoxin 6: PRDX6 (104051144).
- Spermidine => Spermine. S-Adenosylmethioninamine + Spermidine <=> 5'-Methylthioadenosine + Spermine (R02869, EC 2.5.1.22). Catalysed by spermine synthase: SMS (104039521).
- Tryparedoxin => Tryparedoxin disulfide. 2'-Deoxyribonucleoside diphosphate + Tryparedoxin disulfide + H2O <=> Ribonucleoside diphosphate + Tryparedoxin (R08363, EC 1.17.4.1). Catalysed by ribonucleoside-diphosphate reductase subunit M1: RRM1 (104041608); ribonucleoside-diphosphate reductase subunit M2: RRM2B (104045352), RRM2 (104053148).
- Trypanothione => Trypanothione disulfide. 2'-Deoxyribonucleoside diphosphate + Trypanothione disulfide + H2O <=> Ribonucleoside diphosphate + Trypanothione (R08364, EC 1.17.4.1). Catalysed by ribonucleoside-diphosphate reductase subunit M1: RRM1; ribonucleoside-diphosphate reductase subunit M2: RRM2B, RRM2.
- NADP+ => NADPH. Isocitrate + NADP+ <=> 2-Oxoglutarate + CO2 + NADPH + H+ (R00267, EC 1.1.1.42). Catalysed by isocitrate dehydrogenase: IDH1 (104046569).
- NADP+ => NADPH. 6-Phospho-D-gluconate + NADP+ <=> D-Ribulose 5-phosphate + CO2 + NADPH + H+ (R01528, EC 1.1.1.44). Catalysed by 6-phosphogluconate dehydrogenase: PGD (104049329).
- L-Ornithine => Putrescine. L-Ornithine <=> Putrescine + CO2 (R00670, EC 4.1.1.17). Catalysed by ornithine decarboxylase: ODC1 (104053479).
- Putrescine => Spermidine. S-Adenosylmethioninamine + Putrescine <=> 5'-Methylthioadenosine + Spermidine (R01920, EC 2.5.1.16). Catalysed by spermidine synthase: SRM (104046302).
- Cadaverine => Aminopropylcadaverine. S-Adenosylmethioninamine + Cadaverine <=> 5'-Methylthioadenosine + Aminopropylcadaverine (R08359, EC 2.5.1.16). Catalysed by spermidine synthase: SRM.

## Modules complete in this genome
- Glutathione biosynthesis, glutamate => glutathione (M00118)
